DUMP biosynthesis in Mycolicibacterium chubuense

Class: Pyrimidine metabolism. Proteins placed by automatic annotation (unreviewed entries).

Sub-pathway: dUMP from dCTP
Step 1 of 1: dCTP deaminase (dUMP-forming) (EC 3.5.4.30). Genes: dcd (MCHUDSM44219_03514, A0A0J6VZX6)
  dCTP + 2 H2O = dUMP + NH4(+) + diphosphate [RHEA:19205]

Sub-pathway: dUMP from dCTP (dUTP route)
Step 2 of 2: dUTP diphosphatase (EC 3.6.1.23). Genes: dut (MCHUDSM44219_05319, A0A0J6VLI0)
  dUTP + H2O = dUMP + diphosphate + H(+) [RHEA:10248]
